Pathway: Methane metabolism - Neobacillus drentensis
KEGG pathway ndt00680
Organism: Neobacillus drentensis (Prokaryotes > Bacteria > Bacilli > Neobacillus)
Projected from a reference pathway through KEGG orthologs, so not all of it need apply to this organism.
Class: Metabolism > Energy metabolism

Methane is metabolized principally by methanotrophs and methanogens in the global carbon cycle. Methanotrophs consume methane as the only source of carbon, while methanogens produce methane as a metabolic byproduct. Methylotrophs, which are microorganisms that can obtain energy for growth by oxidizing one-carbon compounds, such as methanol and methane, are situated between methanotrophs and methanogens. Methanogens can obtain energy for growth by converting a limited number of substrates to methane under anaerobic conditions. Three types of methanogenic pathways are known: CO2 to methane, methanol to methane, and acetate to methane. Methanogens use 2-mercaptoethanesulfonate (CoM; coenzyme M) as the terminal methyl carrier in methanogenesis and have four enzymes for CoM biosynthesis. Coenzyme B-Coenzyme M heterodisulfide reductase (Hdr), requiring for the final reaction steps of methanogenic pathway, is divided into two types: cytoplasmic HdrABC in most methanogens and membrane-bound HdrED in Methanosarcina species. In methanotrophs and methyltrophs methane is oxidized to form formaldehyde, which is at the diverging point for further oxidation to CO2 for energy source and assimilation for biosynthesis. There are three pathways that convert formaldehyde to C2 or C3 compounds: serine pathway, ribulose monophosphate pathway, and xylulose monophosphate pathway. The first two pathways are found in prokaryotes and the third is found in yeast. As a special case of methylotrophs, various amines can be used as carbon sources in trimethylamine metabolism.

## Formaldehyde assimilation, ribulose monophosphate pathway (module M00345, complete in this genome)
1. D-Ribulose 5-phosphate + Formaldehyde <=> D-arabino-Hex-3-ulose 6-phosphate (R05338, EC 4.1.2.43). Catalysed by 3-hexulose-6-phosphate synthase: hxlA (L1999_22990), L1999_02995.
2. D-arabino-Hex-3-ulose 6-phosphate <=> D-Fructose 6-phosphate (R05339, EC 5.3.1.27). Catalysed by 6-phospho-3-hexuloisomerase: hxlB (L1999_22995), hxlB (L1999_03000).
3. D-Fructose 6-phosphate => D-Fructose 1,6-bisphosphate. ATP + D-Fructose 6-phosphate <=> ADP + D-Fructose 1,6-bisphosphate (R00756, EC 2.7.1.11). Catalysed by 6-phosphofructokinase 1: pfkA (L1999_23060).
4. D-Fructose 1,6-bisphosphate <=> D-Glyceraldehyde 3-phosphate. D-Fructose 1,6-bisphosphate <=> Glycerone phosphate + D-Glyceraldehyde 3-phosphate (R01068, EC 4.1.2.13). Catalysed by fructose-bisphosphate aldolase, class II: L1999_27565, L1999_27570, L1999_28635.

## Serine biosynthesis, glycerate-3P => serine (module M00020, complete in this genome)
1. 3-Phospho-D-glycerate => 3-Phosphonooxypyruvate. 3-Phospho-D-glycerate + NAD+ <=> 3-Phosphonooxypyruvate + NADH + H+ (R01513, EC 1.1.1.95). Catalysed by D-3-phosphoglycerate dehydrogenase / 2-oxoglutarate reductase: L1999_06960, L1999_03270.
2. 3-Phosphonooxypyruvate => O-Phospho-L-serine. O-Phospho-L-serine + 2-Oxoglutarate <=> 3-Phosphonooxypyruvate + L-Glutamate (R04173, EC 2.6.1.52). Catalysed by phosphoserine aminotransferase: serC (L1999_18535).
3. O-Phospho-L-serine => L-Serine. O-Phospho-L-serine + H2O <=> L-Serine + Orthophosphate (R00582, EC 3.1.3.3). Catalysed by phosphoserine phosphatase: L1999_18600.

## Coenzyme M biosynthesis (module M00358, partly present)
1. Phosphoenolpyruvate => (2R)-O-Phospho-3-sulfolactate. (2R)-O-Phospho-3-sulfolactate <=> Sulfite + Phosphoenolpyruvate (R07476, EC 4.4.1.19). Catalysed by phosphosulfolactate synthase: L1999_01910.
2. (2R)-O-Phospho-3-sulfolactate => (2R)-3-Sulfolactate. (2R)-O-Phospho-3-sulfolactate + H2O <=> (2R)-3-Sulfolactate + Orthophosphate (R05789, EC 3.1.3.71). Catalysed by 2-phosphosulfolactate phosphatase: L1999_18885.
3. (2R)-3-Sulfolactate => 3-Sulfopyruvate. (2R)-3-Sulfolactate + NAD+ <=> 3-Sulfopyruvate + NADH + H+ (R07136, EC 1.1.1.37). Catalysed by malate dehydrogenase: mdh (L1999_23030).
4. 3-Sulfopyruvate => Sulfoacetaldehyde. Reaction R05774. No gene is listed for this step.
5. Sulfoacetaldehyde => Coenzyme M. Reaction R09153. No gene is listed for this step.

## Further reactions
* Glycine => L-Serine. 5,10-Methylenetetrahydrofolate + Glycine + H2O <=> Tetrahydrofolate + L-Serine (R00945, EC 2.1.2.1). Catalysed by glycine hydroxymethyltransferase: L1999_17715, L1999_28555.
* 2-Phospho-D-glycerate <=> Phosphoenolpyruvate. 2-Phospho-D-glycerate <=> Phosphoenolpyruvate + H2O (R00658, EC 4.2.1.11). Catalysed by enolase 1/2/3: eno (L1999_25400).
* Phosphoenolpyruvate => Oxaloacetate. Orthophosphate + Oxaloacetate <=> H2O + Phosphoenolpyruvate + CO2 (R00345, EC 4.1.1.31). Catalysed by phosphoenolpyruvate carboxylase: ppc (L1999_07510).
* Oxaloacetate => (S)-Malate. (S)-Malate + NAD+ <=> Oxaloacetate + NADH + H+ (R00342, EC 1.1.1.37). Catalysed by malate dehydrogenase: mdh.
* Acetate <=> Acetyl phosphate. ATP + Acetate <=> ADP + Acetyl phosphate (R00315, EC 2.7.2.1). Catalysed by acetate kinase: L1999_23165.
* Acetyl phosphate <=> Acetyl-CoA. Acetyl-CoA + Orthophosphate <=> CoA + Acetyl phosphate (R00230, EC 2.3.1.8). Catalysed by phosphate acetyltransferase: pta (L1999_28775).
* Acetate <=> Acetyl-CoA. ATP + Acetate + CoA <=> AMP + Diphosphate + Acetyl-CoA (R00235, EC 6.2.1.1). Catalysed by acetyl-CoA synthetase: L1999_09850, L1999_16805, acsA (L1999_23300).
* D-Fructose 1,6-bisphosphate => D-Fructose 6-phosphate. D-Fructose 1,6-bisphosphate + H2O <=> D-Fructose 6-phosphate + Orthophosphate (R00762, EC 3.1.3.11). Catalysed by fructose-1,6-bisphosphatase II: glpX (L1999_26520); fructose-1,6-bisphosphatase III: L1999_12825.
* L-Serine => 5,10-Methylenetetrahydromethanopterin. L-Serine + 5,6,7,8-Tetrahydromethanopterin <=> 5,10-Methylenetetrahydromethanopterin + Glycine + H2O (R09099, EC 2.1.2.1). Catalysed by glycine hydroxymethyltransferase: L1999_17715, L1999_28555.
* 2-Phospho-D-glycerate <=> 3-Phospho-D-glycerate (R01518, EC 5.4.2.12). Catalysed by 2,3-bisphosphoglycerate-independent phosphoglycerate mutase: gpmI (L1999_25405).
* Formate => CO2. Formate + NAD+ <=> H+ + CO2 + NADH (R00519, EC 1.17.1.9). Catalysed by formate dehydrogenase major subunit: fdhF (L1999_12875), fdhF (L1999_14750), fdnG (L1999_28845); formate dehydrogenase iron-sulfur subunit: L1999_28840; formate dehydrogenase subunit gamma: L1999_28835.
* Acetyl-CoA => Pyruvate. 2 Reduced ferredoxin + Acetyl-CoA + CO2 + 2 H+ <=> 2 Oxidized ferredoxin + Pyruvate + CoA (R01196, EC 1.2.7.1). Catalysed by pyruvate ferredoxin oxidoreductase alpha subunit: L1999_07630, L1999_16570; pyruvate ferredoxin oxidoreductase gamma subunit: L1999_07625, L1999_16565.
* S-(Hydroxymethyl)glutathione => S-Formylglutathione. S-(Hydroxymethyl)glutathione + NAD+ <=> S-Formylglutathione + NADH + H+ (R06983, EC 1.1.1.284). Catalysed by S-(hydroxymethyl)glutathione dehydrogenase / alcohol dehydrogenase: L1999_13995, L1999_26740.

## Compounds on the reference map, across all species
CO2; Pyruvate; Acetyl-CoA; Acetate; Oxaloacetate; Glycine; Glyoxylate; Formate; L-Serine; Formaldehyde; Phosphoenolpyruvate; L-Tyrosine; D-Fructose 6-phosphate; Tetrahydrofolate; Glycerone phosphate; D-Glyceraldehyde 3-phosphate; Methanol; 5,10-Methylenetetrahydrofolate; (S)-Malate; Hydroxypyruvate; Glycerone; 3-Phospho-D-glycerate; D-Ribulose 5-phosphate; Methylamine; Acetyl phosphate; D-Xylulose 5-phosphate; CO; D-Glycerate; 2-Oxoadipate; D-Fructose 1,6-bisphosphate; Tyramine; Dimethylamine; Trimethylamine; Sulfoacetaldehyde; 2-Phospho-D-glycerate; Methanofuran; Coenzyme F420; Formylmethanofuran; O-Phospho-L-serine; S-Formylglutathione; N-Methyl-L-glutamate; Reduced coenzyme F420; Trimethylamine N-oxide; 5,6,7,8-Tetrahydromethanopterin; 5-Formyl-5,6,7,8-tetrahydromethanopterin; Methane; 3-Phosphonooxypyruvate; Coenzyme M; 2-(Methylthio)ethanesulfonate; 5,10-Methenyltetrahydromethanopterin; L-Malyl-CoA; 5,10-Methylenetetrahydromethanopterin; 5-Methyl-5,6,7,8-tetrahydromethanopterin; Coenzyme B; 5-Amino-6-(1-D-ribitylamino)uracil; Coenzyme M 7-mercaptoheptanoylthreonine-phosphate heterodisulfide; 3-Sulfopyruvate; D-arabino-Hex-3-ulose 6-phosphate; (2R)-O-Phospho-3-sulfolactate; (2R)-3-Sulfolactate; S-(Hydroxymethyl)glutathione; (R)-(Homo)2-citrate; 2-Oxopimelate; 2-Oxosuberate; 7-Oxoheptanoic acid; 7-Mercaptoheptanoic acid; 7-Mercaptoheptanoylthreonine; (-)-threo-Iso(homo)2-citrate; (R)-(Homo)3-citrate; (-)-threo-Iso(homo)3-citrate; 5-Methyl-H4SPT; Tetrahydrosarcinapterin; Coenzyme F420-3; Coenzyme F420-1; Coenzyme F420-0; 7,8-Didemethyl-8-hydroxy-5-deazariboflavin; (2S)-Lactyl-2-diphospho-5'-guanosine; (2S)-2-Phospholactate; cis-(Homo)2-aconitate; cis-(Homo)3-aconitate; gamma-Glutamyltyramine; (5-Formylfuran-3-yl)methyl phosphate; [5-(Aminomethyl)furan-3-yl]methyl phosphate; [5-(Aminomethyl)furan-3-yl]methyl diphosphate; (4-{4-[2-(gamma-L-Glutamylamino)ethyl]phenoxymethyl}furan-2-yl)methanamine; 5-Amino-5-(4-hydroxybenzyl)-6-(D-ribitylimino)-5,6-dihydrouracil; Dehydro coenzyme F420-0; Enolpyruvoyl-2-diphospho-5'-guanosine

## Modules complete in this genome
* Serine biosynthesis, glycerate-3P => serine (M00020)
* Formaldehyde assimilation, ribulose monophosphate pathway (M00345)

## Related pathways
* Glycolysis / Gluconeogenesis; Pentose phosphate pathway; Glycine, serine and threonine metabolism; Lysine biosynthesis; Glyoxylate and dicarboxylate metabolism; Other carbon fixation pathways; Riboflavin metabolism; Folate biosynthesis; Nitrogen metabolism; Sulfur metabolism
